Peptidoglycan recycling in Burkholderia thailandensis E264

Class: Cell wall biogenesis. Proteins placed by automatic annotation (unreviewed entries).

Member: UDP-N-acetylmuramate L-alanyl-gamma-D-glutamyl-meso-2,6-diaminoheptanedioate ligase (EC 6.3.2.45). Genes: mpl (BTH_I1168, Q2SZD4)
  UDP-N-acetyl-alpha-D-muramate + L-alanyl-gamma-D-glutamyl-meso-2,6-diaminopimelate + ATP = UDP-N-acetyl-alpha-D-muramoyl-L-alanyl-gamma-D-glutamyl-meso-2,6-diaminopimelate + ADP + phosphate + H(+) [RHEA:29563]
Other members. Genes: nagZ (BTH_I1735, Q2SXS9)
